MapMan bin: Protein homeostasis > protein quality control > Hsp60 chaperone system > chaperone (Hsp60)
Species: Aegilops tauschii
Database: MapMan bin assignment (PLAZA 5.0)
Identifier: 19.1.7.1
Parent bin: Protein homeostasis > protein quality control > Hsp60 chaperone system

Genes assigned to this bin (10):
AET1Gv20372400 AET1Gv20871200 AET2Gv20083000 AET2Gv20708400 AET4Gv20738200 AET5Gv20856400 AET5Gv21215400 AET6Gv20015200 AET6Gv20064600 AET7Gv20079800
